Riboflavin biosynthesis in Ralstonia solanacearum IPO1609

Class: Cofactor biosynthesis. Proteins placed by automatic annotation (unreviewed entries).

Sub-pathway: 2-hydroxy-3-oxobutyl phosphate from D-ribulose 5-phosphate
Step 1 of 1: 3,4-dihydroxy-2-butanone-4-phosphate synthase (EC 4.1.99.12). Genes: ribB (RSIPO_04223, A0A7U7JET1)
  D-ribulose 5-phosphate = (2S)-2-hydroxy-3-oxobutyl phosphate + formate + H(+) [RHEA:18457]

Sub-pathway: 5-amino-6-(D-ribitylamino)uracil from GTP
Step 1 of 4: GTP cyclohydrolase II (EC 3.5.4.25). Genes: ribA (RSIPO_04274, A0A7U7JEQ3)
  GTP + 4 H2O = 2,5-diamino-6-hydroxy-4-(5-phosphoribosylamino)-pyrimidine + formate + 2 phosphate + 3 H(+) [RHEA:23704]
